Starch and sucrose metabolism - Sandaracinobacteroides saxicola
KEGG pathway sand00500
Organism: Sandaracinobacteroides saxicola (Prokaryotes > Bacteria > Alphaproteobacteria > Sandaracinobacteroides)
Projected from a reference pathway through KEGG orthologs, so not all of it need apply to this organism.
Class: Metabolism > Carbohydrate metabolism

## Reactions
D-Glucose 1-phosphate => UDP-glucose. UTP + D-Glucose 1-phosphate <=> Diphosphate + UDP-glucose (R00289, EC 2.7.7.9). Catalysed by UTP--glucose-1-phosphate uridylyltransferase: H3309_01900.
D-Glucose => D-Glucose 6-phosphate. ATP + D-Glucose <=> ADP + D-Glucose 6-phosphate (R00299, EC 2.7.1.2). Catalysed by glucokinase: H3309_12550.
D-Glucose 6-phosphate <=> D-Fructose 6-phosphate (R00771, EC 5.3.1.9). Catalysed by glucose-6-phosphate isomerase: pgi (H3309_03840).
Cellobiose => D-Glucose. Cellobiose + H2O <=> 2 D-Glucose (R00306, EC 3.2.1.21). Catalysed by beta-glucosidase: H3309_16100; beta-glucosidase: H3309_08315.
6-Phospho-beta-D-glucosyl-(1,4)-D-glucose => D-Glucose 6-phosphate + D-Glucose. 6-Phospho-beta-D-glucosyl-(1,4)-D-glucose + H2O <=> D-Glucose + D-Glucose 6-phosphate (R00839, EC 3.2.1.86). Catalysed by 6-phospho-beta-glucosidase: H3309_08295.
Cellodextrin => Cellobiose + D-Glucose. Cellodextrin + (n-2) H2O <=> (n-2) D-Glucose + Cellobiose (R02887, EC 3.2.1.21). Catalysed by beta-glucosidase: H3309_16100; beta-glucosidase: H3309_08315.
Maltose => D-Glucose. Maltose + H2O <=> 2 D-Glucose (R00028, EC 3.2.1.20). Catalysed by alpha-glucosidase: H3309_12520, H3309_12525.
Sucrose => D-Glucose + D-Fructose. Sucrose + H2O <=> D-Fructose + D-Glucose (R00801, EC 3.2.1.20). Catalysed by alpha-glucosidase: H3309_12520, H3309_12525.
D-Fructose => D-Fructose 6-phosphate. ATP + D-Fructose <=> ADP + D-Fructose 6-phosphate (R00760, EC 2.7.1.4). Catalysed by fructokinase: H3309_14795.
beta-D-Glucoside => D-Glucose. beta-D-Glucoside + H2O <=> D-Glucose + ROH (R03527, EC 3.2.1.21). Catalysed by beta-glucosidase: H3309_16100; beta-glucosidase: H3309_08315.
